Pentose phosphate pathway in Debaryomyces hansenii (strain ATCC 36239 / CBS 767 / JCM 1990 / NBRC 0083 / IGC 2968)
Subsystem of Path2Models BMID000000141580, a genome-scale metabolic model of Debaryomyces hansenii (strain ATCC 36239 / CBS 767 / JCM 1990 / NBRC 0083 / IGC 2968). It holds 19 reactions and 25 genes.
The model assigns no subsystems; reactions are grouped by the KEGG pathway of their KEGG reaction, so a group may be only a fragment of its pathway. Arrows are two-way because the pipeline did not curate directions.

reaction | equation | compartment | EC | gene rule | PMID
D-fructose-1,6-bisphosphate D-glyceraldehyde-3-phosphate-lyase (glycerone-phosphate-forming) | D-fructofuranose 1,6-bisphosphate(4-) <=> D-glyceraldehyde 3-phosphate + glycerone phosphate | intracellular | 4.1.2.13 | FBA1 [DEHA2D17798g] | -
Sedoheptulose-7-phosphate:D-glyceraldehyde-3-phosphate glycolaldehyde transferase | sedoheptulose 7-phosphate(2-) + D-glyceraldehyde 3-phosphate <=> D-xylulose 5-phosphate(2-) + D-ribose 5-phosphate | intracellular | 2.2.1.1 | DEHA2B00616g or DEHA2F00968g or TKL1 [DEHA2F03960g] | -
ATP:D-ribose-5-phosphate diphosphotransferase | H(+) + AMP + 5-phosphoribosyl diphosphate <=> ATP + D-ribose 5-phosphate | intracellular | 2.7.6.1 | DEHA2B08096g or PRS5 [DEHA2C10010g] or DEHA2D17908g or PRS1 [DEHA2G03498g] | -
ATP:D-ribose 5-phosphotransferase | H(+) + ADP + D-ribose 5-phosphate <=> ATP + beta-D-ribose | intracellular | 2.7.1.15 | RBK1 [DEHA2G10076g] | -
D-ribose-5-phosphate aldose-ketose-isomerase | D-ribulose 5-phosphate(2-) <=> D-ribose 5-phosphate | intracellular | 5.3.1.20, 5.3.1.6 | RKI1 [DEHA2A09328g] or DEHA2A12320g | -
D-Ribose 1,5-phosphomutase | alpha-D-ribose 1-phosphate(2-) <=> D-ribose 5-phosphate | intracellular | 5.4.2.2, 5.4.2.7 | PGM2 [DEHA2C05258g] or DEHA2F03036g | -
D-Ribulose-5-phosphate 3-epimerase | D-xylulose 5-phosphate(2-) <=> D-ribulose 5-phosphate(2-) | intracellular | 5.1.3.1 | DEHA2F13618g | -
6-phospho-D-gluconate:NADP+ 2-oxidoreductase (decarboxylating) | CO(2) + D-ribulose 5-phosphate(2-) + NADPH <=> 6-phosphonatooxy-D-gluconate + NADP(+) | intracellular | 1.1.1.-, 1.1.1.44 | GND1 [DEHA2D06160g] | -
6-Phospho-D-glucono-1,5-lactone lactonohydrolase | H2O + 6-O-phosphono-D-glucono-1,5-lactone <=> H(+) + 6-phosphonatooxy-D-gluconate | intracellular | 3.1.1.31 | DEHA2C12738g or SOL3 [DEHA2G23452g] | -
ATP:D-Gluconate 6-phosphotransferase | H(+) + 6-phosphonatooxy-D-gluconate + ADP <=> ATP + D-gluconate | intracellular | 2.7.1.12 | DEHA2F08646g | -
D-glucose-6-phosphate:NADP+ 1-oxidoreductase | H(+) + 6-O-phosphono-D-glucono-1,5-lactone + NADPH <=> NADP(+) + beta-D-glucose 6-phosphate(2-) | intracellular | 1.1.1.49 | ZWF1 [DEHA2C10274g] | -
alpha-D-Glucose 6-phosphate ketol-isomerase | alpha-D-glucose 6-phosphate(2-) <=> beta-D-glucose 6-phosphate(2-) | intracellular | 5.1.3.15, 5.3.1.9 | PGI1 [DEHA2F13156g] or DEHA2E12892g | -
D-Fructose 6-phosphate:D-glyceraldehyde-3-phosphate glycolaldehyde transferase | D-xylulose 5-phosphate(2-) + D-erythrose 4-phosphate(2-) <=> D-glyceraldehyde 3-phosphate + beta-D-fructofuranose 6-phosphate(2-) | intracellular | 2.2.1.1 | DEHA2B00616g or DEHA2F00968g or TKL1 [DEHA2F03960g] | -
sedoheptulose-7-phosphate:D-glyceraldehyde-3-phosphate glyceronetransferase | D-erythrose 4-phosphate(2-) + beta-D-fructofuranose 6-phosphate(2-) <=> sedoheptulose 7-phosphate(2-) + D-glyceraldehyde 3-phosphate | intracellular | 2.2.1.2 | TAL1 [DEHA2F19932g] | -
ATP:D-fructose-6-phosphate 1-phosphotransferase | H(+) + D-fructofuranose 1,6-bisphosphate(4-) + ADP <=> ATP + beta-D-fructofuranose 6-phosphate(2-) | intracellular | 2.7.1.11 | PFK2 [DEHA2D10186g] or PFK1 [DEHA2G20768g] or FBP1 [DEHA2F01100g] | -
D-Fructose-1,6-bisphosphate 1-phosphohydrolase | H2O + D-fructofuranose 1,6-bisphosphate(4-) <=> beta-D-fructofuranose 6-phosphate(2-) + phosphate | intracellular | 3.1.3.11 | FBP1 [DEHA2F01100g] or PFK2 [DEHA2D10186g] or PFK1 [DEHA2G20768g] | -
alpha-D-Glucose 6-phosphate ketol-isomerase | beta-D-fructofuranose 6-phosphate(2-) <=> alpha-D-glucose 6-phosphate(2-) | intracellular | 5.3.1.9 | PGI1 [DEHA2F13156g] | -
ADP:D-fructose-6-phosphate 1-phosphotransferase | H(+) + AMP + D-fructofuranose 1,6-bisphosphate(4-) <=> ADP + beta-D-fructofuranose 6-phosphate(2-) | intracellular | 2.7.1.146 | PFK2 [DEHA2D10186g] or FBP1 [DEHA2F01100g] or PFK1 [DEHA2G20768g] | -
R02750 | H(+) + 2-deoxy-D-ribofuranose 5-phosphate(2-) + ADP <=> ATP + Deoxyribose | intracellular | 2.7.1.15 | RBK1 [DEHA2G10076g] | -

Genes: FBA1, PFK2, PFK1, FBP1, PGI1, DEHA2E12892g, RBK1, DEHA2B08096g, PRS5, DEHA2D17908g, PRS1, DEHA2B00616g, DEHA2F00968g, TKL1, RKI1, DEHA2A12320g, DEHA2F13618g, GND1, DEHA2C12738g, SOL3, ZWF1, DEHA2F08646g, TAL1, PGM2, DEHA2F03036g